Pathway: Citrate cycle (TCA cycle) - Roseiflexus castenholzii
KEGG pathway rca00020
Organism: Roseiflexus castenholzii (Prokaryotes > Bacteria > Chloroflexota > Roseiflexus)
Derived from the reference map by orthology, which does not show that the pathway is active here.
Class: Metabolism > Carbohydrate metabolism

The citrate cycle (TCA cycle, Krebs cycle) is an important aerobic pathway for the final steps of the oxidation of carbohydrates and fatty acids. The cycle starts with acetyl-CoA, the activated form of acetate, derived from glycolysis and pyruvate oxidation for carbohydrates and from beta oxidation of fatty acids. The two-carbon acetyl group in acetyl-CoA is transferred to the four-carbon compound of oxaloacetate to form the six-carbon compound of citrate. In a series of reactions two carbons in citrate are oxidized to CO2 and the reaction pathway supplies NADH for use in the oxidative phosphorylation and other metabolic processes. The pathway also supplies important precursor metabolites including 2-oxoglutarate. At the end of the cycle the remaining four-carbon part is transformed back to oxaloacetate. According to the genome sequence data, many organisms seem to lack genes for the full cycle, but contain genes for specific segments.

## Citrate cycle (TCA cycle, Krebs cycle) (module M00009, complete in this genome)
1) Acetyl-CoA + Oxaloacetate <=> Citrate. Citrate + CoA <=> Acetyl-CoA + H2O + Oxaloacetate (R00351, EC 2.3.3.1). Catalysed by citrate synthase: Rcas_0581.
2) Citrate <=> Isocitrate. Citrate <=> cis-Aconitate + H2O (R01325, EC 4.2.1.3). Catalysed by aconitate hydratase: Rcas_0881. Then: Isocitrate <=> cis-Aconitate + H2O (R01900, EC 4.2.1.3). Catalysed by aconitate hydratase: Rcas_0881. Alternatively: Citrate <=> Isocitrate (R01324, EC 4.2.1.3). Catalysed by aconitate hydratase: Rcas_0881.
3) Isocitrate => 2-Oxoglutarate. Isocitrate + NADP+ <=> Oxalosuccinate + NADPH + H+ (R01899, EC 1.1.1.42). Catalysed by isocitrate dehydrogenase: Rcas_1241. Then: Oxalosuccinate <=> 2-Oxoglutarate + CO2 (R00268, EC 1.1.1.42). Catalysed by isocitrate dehydrogenase: Rcas_1241. Alternatively: Isocitrate + NADP+ <=> 2-Oxoglutarate + CO2 + NADPH + H+ (R00267, EC 1.1.1.42). Catalysed by isocitrate dehydrogenase: Rcas_1241.
4) 2-Oxoglutarate + Enzyme N6-(lipoyl)lysine => [Dihydrolipoyllysine-residue succinyltransferase] S-succinyldihydrolipoyllysine. 2-Oxoglutarate + Thiamin diphosphate <=> 3-Carboxy-1-hydroxypropyl-ThPP + CO2 (R00621, EC 1.2.4.2). Catalysed by 2-oxoglutarate dehydrogenase E1 component: Rcas_1532. Then: 3-Carboxy-1-hydroxypropyl-ThPP + Enzyme N6-(lipoyl)lysine <=> [Dihydrolipoyllysine-residue succinyltransferase] S-succinyldihydrolipoyllysine + Thiamin diphosphate (R03316, EC 1.2.4.2). Catalysed by 2-oxoglutarate dehydrogenase E1 component: Rcas_1532. Alternatively: 2-Oxoglutarate + Enzyme N6-(lipoyl)lysine <=> [Dihydrolipoyllysine-residue succinyltransferase] S-succinyldihydrolipoyllysine + CO2 (R01700, EC 1.2.4.2). Catalysed by 2-oxoglutarate dehydrogenase E1 component: Rcas_1532.
5) [Dihydrolipoyllysine-residue succinyltransferase] S-succinyldihydrolipoyllysine <=> Succinyl-CoA + Enzyme N6-(dihydrolipoyl)lysine. Succinyl-CoA + Enzyme N6-(dihydrolipoyl)lysine <=> CoA + [Dihydrolipoyllysine-residue succinyltransferase] S-succinyldihydrolipoyllysine (R02570, EC 2.3.1.61). Catalysed by 2-oxoglutarate dehydrogenase E2 component (dihydrolipoamide succinyltransferase): Rcas_1531.
6) Enzyme N6-(dihydrolipoyl)lysine <=> Enzyme N6-(lipoyl)lysine. Enzyme N6-(dihydrolipoyl)lysine + NAD+ <=> Enzyme N6-(lipoyl)lysine + NADH + H+ (R07618, EC 1.8.1.4). Catalysed by dihydrolipoyl dehydrogenase: Rcas_2104.
Alternative to steps 4-5: 2-Oxoglutarate <=> Succinyl-CoA. 2 Reduced ferredoxin + Succinyl-CoA + CO2 + 2 H+ <=> 2 Oxidized ferredoxin + 2-Oxoglutarate + CoA (R01197, EC 1.2.7.11, 1.2.7.3). Catalysed by 2-oxoglutarate/2-oxoacid ferredoxin oxidoreductase subunit alpha: Rcas_2308, Rcas_3577; 2-oxoglutarate/2-oxoacid ferredoxin oxidoreductase subunit beta: Rcas_2309, Rcas_3576; 2-oxoglutarate ferredoxin oxidoreductase subunit delta: Rcas_3578; 2-oxoglutarate ferredoxin oxidoreductase subunit gamma: Rcas_3575.
7) Succinyl-CoA <=> Succinate. ATP + Succinate + CoA <=> ADP + Orthophosphate + Succinyl-CoA (R00405, EC 6.2.1.5). Catalysed by succinyl-CoA synthetase alpha subunit: Rcas_3739; succinyl-CoA synthetase beta subunit: Rcas_3203.
8) Succinate <=> Fumarate. Quinone + Succinate <=> Hydroquinone + Fumarate (R02164, EC 1.3.5.1). Catalysed by succinate dehydrogenase flavoprotein subunit: Rcas_3080; succinate dehydrogenase iron-sulfur subunit: Rcas_3081; succinate dehydrogenase cytochrome b subunit: Rcas_3079.
9) Fumarate <=> (S)-Malate. (S)-Malate <=> Fumarate + H2O (R01082, EC 4.2.1.2). Catalysed by fumarate hydratase, class II: Rcas_0925.
10) (S)-Malate <=> Oxaloacetate. (S)-Malate + NAD+ <=> Oxaloacetate + NADH + H+ (R00342, EC 1.1.1.37). Catalysed by malate dehydrogenase: Rcas_0283.

## Pyruvate oxidation, pyruvate => acetyl-CoA (module M00307, complete in this genome)
1) Pyruvate + Thiamin diphosphate => 2-(alpha-Hydroxyethyl)thiamine diphosphate. Pyruvate + Thiamin diphosphate <=> 2-(alpha-Hydroxyethyl)thiamine diphosphate + CO2 (R00014, EC 1.2.4.1). Catalysed by pyruvate dehydrogenase E1 component subunit alpha: Rcas_2013; pyruvate dehydrogenase E1 component subunit beta: Rcas_2012; pyruvate dehydrogenase E1 component: Rcas_1946.
2) 2-(alpha-Hydroxyethyl)thiamine diphosphate + Enzyme N6-(lipoyl)lysine <=> [Dihydrolipoyllysine-residue acetyltransferase] S-acetyldihydrolipoyllysine + Thiamin diphosphate (R03270, EC 1.2.4.1). Catalysed by pyruvate dehydrogenase E1 component subunit alpha: Rcas_2013; pyruvate dehydrogenase E1 component subunit beta: Rcas_2012; pyruvate dehydrogenase E1 component: Rcas_1946.
3) [Dihydrolipoyllysine-residue acetyltransferase] S-acetyldihydrolipoyllysine <=> Acetyl-CoA + Enzyme N6-(dihydrolipoyl)lysine. Acetyl-CoA + Enzyme N6-(dihydrolipoyl)lysine <=> CoA + [Dihydrolipoyllysine-residue acetyltransferase] S-acetyldihydrolipoyllysine (R02569, EC 2.3.1.12). Catalysed by pyruvate dehydrogenase E2 component (dihydrolipoyllysine-residue acetyltransferase): Rcas_2011.
Alternative to steps 1-3: Pyruvate => Acetyl-CoA. Pyruvate + CoA + NAD+ <=> Acetyl-CoA + CO2 + NADH + H+ (R00209, EC 1.2.1.104). Catalysed by pyruvate dehydrogenase E1 component subunit alpha: Rcas_2013; pyruvate dehydrogenase E1 component subunit beta: Rcas_2012; pyruvate dehydrogenase E1 component: Rcas_1946; dihydrolipoyl dehydrogenase: Rcas_2104; pyruvate dehydrogenase E2 component (dihydrolipoyllysine-residue acetyltransferase): Rcas_2011. Alternatively: 2 Reduced ferredoxin + Acetyl-CoA + CO2 + 2 H+ <=> 2 Oxidized ferredoxin + Pyruvate + CoA (R01196, EC 1.2.7.1, 1.2.7.11). Catalysed by 2-oxoglutarate/2-oxoacid ferredoxin oxidoreductase subunit alpha: Rcas_2308, Rcas_3577; 2-oxoglutarate/2-oxoacid ferredoxin oxidoreductase subunit beta: Rcas_2309, Rcas_3576; pyruvate-ferredoxin/flavodoxin oxidoreductase: Rcas_4052. Alternatively: Pyruvate + CoA + Oxidized flavodoxin <=> Acetyl-CoA + CO2 + Reduced flavodoxin (R10866, EC 1.2.8.1). Catalysed by pyruvate-ferredoxin/flavodoxin oxidoreductase: Rcas_4052.
4) Enzyme N6-(dihydrolipoyl)lysine <=> Enzyme N6-(lipoyl)lysine. Reaction R07618 (Rcas_2104), as in step 6 of module M00009.

## Further reactions
Oxaloacetate => Phosphoenolpyruvate. GTP + Oxaloacetate <=> GDP + Phosphoenolpyruvate + CO2 (R00431, EC 4.1.1.32). Catalysed by phosphoenolpyruvate carboxykinase (GTP): Rcas_2846.
Oxaloacetate => Phosphoenolpyruvate. ITP + Oxaloacetate <=> IDP + Phosphoenolpyruvate + CO2 (R00726, EC 4.1.1.32). Catalysed by phosphoenolpyruvate carboxykinase (GTP): Rcas_2846.
Pyruvate => Oxaloacetate. ATP + Pyruvate + HCO3- <=> ADP + Orthophosphate + Oxaloacetate (R00344, EC 6.4.1.1). Catalysed by pyruvate carboxylase: Rcas_2954.

## Modules complete in this genome
Citrate cycle, first carbon oxidation, oxaloacetate => 2-oxoglutarate (M00010)
Citrate cycle, second carbon oxidation, 2-oxoglutarate => oxaloacetate (M00011)
Gluconeogenesis, oxaloacetate => fructose-6P (M00003)
Citrate cycle (TCA cycle, Krebs cycle) (M00009)
Pyruvate oxidation, pyruvate => acetyl-CoA (M00307)
